Organism: Serpentinimonas maccroryi. Proteins placed by automatic annotation (unreviewed entries).

Sub-pathway: 3-deoxy-D-manno-octulosonate from D-ribulose 5-phosphate
Step 2 of 3: 3-deoxy-8-phosphooctulonate synthase (EC 2.5.1.55). Genes: kdsA (SMCB_1434, A0A060NPF5)
  D-arabinose 5-phosphate + phosphoenolpyruvate + H2O = 3-deoxy-alpha-D-manno-2-octulosonate-8-phosphate + phosphate [RHEA:14053]

Pathway: 3-deoxy-D-manno-octulosonate biosynthesis (carbohydrate biosynthesis) in Serpentinimonas maccroryi.
